# Nadsyn1
Organism: Mus musculus (translated from human by orthology)
Evidence: text mining, prediction, high-throughput screens or automatic expansion of pathway diagrams; not curated as such by hand
Identifier: Q711T7
Protein name: Glutamine-dependent NAD(+) synthetase

Text-mined or predicted regulation:
1. Hif1a (Hypoxia-inducible factor 1-alpha) regulates transcription of Nadsyn1 [HTRIdb, PAZAR, DoRothEA confidence D; PMID 19828020]
2. Transcription factors without a cited paper, each regulates transcription of Nadsyn1: Ctcf, E2f4, Egr1, Esr1, Foxa1, Gata2, Gata3, Hnf4a, Tfap2c [PAZAR, DoRothEA confidence D]; Ep300 [ENCODE-distal]; Mbd3, Mnt, Satb1, Zfp217, Znf592 [ReMap, DoRothEA confidence D]; Snai2 [HOCOMOCO, ReMap, DoRothEA confidence C]